Organism: Prasinoderma coloniale
Source: MapMan bin assignment (PLAZA 5.0)

Methylcrotonoyl-CoA carboxylase heterodimer (2):
PRCOL_00000070, PRCOL_00006414

Methylglutaconyl-CoA hydratase (1):
PRCOL_00000103

MapMan bin: Amino acid metabolism > degradation > branched-chain amino acid > leucine
Identifier: 4.2.7.5
Parent bin: Amino acid metabolism > degradation > branched-chain amino acid
Child terms with annotated genes: Amino acid metabolism > degradation > branched-chain amino acid > leucine > methylcrotonoyl-CoA carboxylase heterodimer (2); Amino acid metabolism > degradation > branched-chain amino acid > leucine > methylglutaconyl-CoA hydratase (1)
